One subsystem of EMBL GEMs Photobacterium sanctipauli A 394, a genome-scale metabolic model of Photobacterium sanctipauli A 394: 21 reactions and 30 genes.
The model file names no subsystems; reactions are grouped by the subsystem or pathway that their identifiers have in BiGG, VMH, KEGG or MetaCyc, so a group may be only a fragment of its pathway.

1. Enolase, EC 4.2.1.11
   D-Glycerate 2-phosphate <-> H2O + Phosphoenolpyruvate  (cytosol)
   Genes: WP_036832437.1

2. Pyruvate kinase, EC 2.7.1.40
   ADP + H+ + Phosphoenolpyruvate -> ATP + Pyruvate  (cytosol)
   Genes: WP_036816184.1 or WP_036817788.1 or WP_036818537.1

3. Pyruvate dehydrogenase, EC 2.3.1.12
   CoA + NAD+ + Pyruvate -> Acetyl-CoA + CO2 + NADH  (cytosol)
   Genes: WP_036831088.1 and WP_036831091.1 and WP_036832785.1

4. Pyruvate-ferredoxin oxidoreductase, EC 1.2.7.1, 1.2.7.11
   CoA + Pyruvate + 2 Oxidized ferredoxin -> Acetyl-CoA + CO2 + H+ + 2 Reduced ferredoxin  (cytosol)
   Genes: WP_036817463.1

5. Phosphoenolpyruvate synthase, EC 2.7.9.2
   ATP + H2O + Pyruvate -> AMP + 2 H+ + Phosphoenolpyruvate + Phosphate  (cytosol)
   Genes: WP_036825330.1

6. Phosphoglycerate mutase, EC 5.4.2.12
   D-Glycerate 2-phosphate <-> 3-Phospho-D-glycerate  (cytosol)
   Genes: WP_036823389.1 or WP_036828393.1

7. Phosphoglycerate kinase, EC 2.7.2.3
   3-Phospho-D-glycerate + ATP <-> 3-Phospho-D-glyceroyl phosphate + ADP  (cytosol)
   Genes: WP_036821865.1

8. Glyceraldehyde-3-phosphate dehydrogenase, EC 1.2.1.59
   Glyceraldehyde 3-phosphate + NAD+ + Phosphate <-> 3-Phospho-D-glyceroyl phosphate + H+ + NADH  (cytosol)
   Genes: WP_036821657.1 or WP_036821804.1 or WP_036828390.1

9. Glyceraldehyde-3-phosphate dehydrogenase (NAD(P)+) (phosphorylating), EC 1.2.1.59
   3-Phospho-D-glyceroyl phosphate + H+ + NADPH -> Glyceraldehyde 3-phosphate + NADP+ + Phosphate  (cytosol)
   Genes: WP_036828390.1

10. Fructose-bisphosphate aldolase, EC 4.1.2.13
   D-Fructose 1,6-bisphosphate <-> Dihydroxyacetone phosphate + Glyceraldehyde 3-phosphate  (cytosol)
   Genes: WP_036821862.1

11. Triose-phosphate isomerase, EC 5.3.1.1
   Dihydroxyacetone phosphate <-> Glyceraldehyde 3-phosphate  (cytosol)
   Genes: WP_036828623.1

12. Fructose-bisphosphatase, EC 3.1.3.11
   D-Fructose 1,6-bisphosphate + H2O -> D-Fructose 6-phosphate + Phosphate  (cytosol)
   Genes: WP_036823946.1 or WP_036827513.1

13. Phosphofructokinase, EC 2.7.1.11
   ATP + D-Fructose 6-phosphate -> ADP + D-Fructose 1,6-bisphosphate + H+  (cytosol)
   Genes: WP_036827848.1

14. Glucose-6-phosphate isomerase, EC 5.3.1.9
   D-Glucose 6-phosphate <-> D-Fructose 6-phosphate  (cytosol)
   Genes: WP_036822837.1

15. Glucose-6-phosphate phosphatase, EC 3.1.3.9
   D-Glucose 6-phosphate + H2O -> D-Glucose + Phosphate  (cytosol)
   Genes: WP_036820728.1

16. Hexokinase (D-glucose:ATP), EC 2.7.1.2
   ATP + D-Glucose -> ADP + D-Glucose 6-phosphate + H+  (cytosol)
   Genes: WP_036816328.1 or WP_036819339.1

17. 1,4-alpha-glucan branching enzyme (glycogen -> bglycogen), EC 2.4.1.18
   Glycogen -> Branching glycogen  (cytosol)
   Genes: WP_036828212.1

18. Glycogen debranching enzyme (bglycogen -> glycogen), EC 2.4.1.18
   Branching glycogen -> Glycogen  (cytosol)
   Genes: WP_051902083.1

19. Glycogen phosphorylase
   Glycogen + Phosphate -> D-Glucose 1-phosphate  (cytosol)

20. Glucose-1-phosphate adenylyltransferase, EC 2.7.7.27
   ATP + D-Glucose 1-phosphate + H+ -> ADPglucose + Diphosphate  (cytosol)
   Genes: WP_036827813.1 or WP_036828517.1

21. Glycogen synthase (ADPGlc), EC 2.4.1.21
   ADPglucose -> ADP + Glycogen + H+  (cytosol)
   Genes: WP_036821116.1 or WP_036827810.1

Genes: WP_036832437.1, WP_036821862.1, WP_036823946.1, WP_036827513.1, WP_036820728.1, WP_036821657.1, WP_036821804.1, WP_036828390.1, WP_036828212.1, WP_036821116.1, WP_036827810.1, WP_051902083.1, WP_036827813.1, WP_036828517.1, WP_036816328.1, WP_036819339.1, WP_036831088.1, WP_036831091.1, WP_036832785.1, WP_036827848.1, WP_036822837.1, WP_036821865.1, WP_036823389.1, WP_036828393.1, WP_036817463.1, WP_036825330.1, WP_036816184.1, WP_036817788.1, WP_036818537.1, WP_036828623.1

Subsystem: Glycolysis / Gluconeogenesis